Pathway: Toluene degradation - Burkholderia sp. YI23
KEGG pathway byi00623
Organism: Burkholderia sp. YI23 (Prokaryotes > Bacteria > Betaproteobacteria > Burkholderia)
Projected from a reference pathway through KEGG orthologs, so not all of it need apply to this organism.
Class: Metabolism > Xenobiotics biodegradation and metabolism

Reactions
  Benzylsuccinate => Benzylsuccinyl-CoA. Benzylsuccinate + Succinyl-CoA <=> Benzylsuccinyl-CoA + Succinate (R05588, EC 2.8.3.15). Catalysed by benzylsuccinate CoA-transferase BbsE subunit: bbsE (BYI23_C006090); benzylsuccinate CoA-transferase BbsF subunit: BYI23_C006080.
  E-Phenylitaconyl-CoA => (2S)-[(R)-Hydroxy(phenyl)methyl]succinyl-CoA. E-Phenylitaconyl-CoA + H2O <=> (2S)-[(R)-Hydroxy(phenyl)methyl]succinyl-CoA (R05599, EC 4.2.1.180). Catalysed by (E)-benzylidenesuccinyl-CoA hydratase: BYI23_D000190, BYI23_D015950.
  Toluene => Benzyl alcohol. Benzyl alcohol + 2 Oxidized ferredoxin + H2O <=> Toluene + Oxygen + 2 Reduced ferredoxin + 2 H+ (R02550, EC 1.14.15.26, 1.14.13.-). Catalysed by toluene monooxygenase electron transfer component: BYI23_D008210.
  Benzaldehyde => Benzoate. Benzaldehyde + NAD+ + H2O <=> Benzoate + NADH + H+ (R01419, EC 1.2.1.28). Catalysed by benzaldehyde dehydrogenase (NAD): BYI23_D002220.
  Toluene => o-Cresol. Toluene + Oxygen + NADH + H+ <=> o-Cresol + NAD+ + H2O (R03560, EC 1.14.13.243). Catalysed by phenol/toluene 2-monooxygenase (NADH) P3/A3: BYI23_C000540; phenol/toluene 2-monooxygenase (NADH) P1/A1: BYI23_C000560; phenol/toluene 2-monooxygenase (NADH) P2/A2: mmoB_dmpM (BYI23_C000550); phenol/toluene 2-monooxygenase (NADH) P4/A4: BYI23_C000530; phenol/toluene 2-monooxygenase (NADH) P5/A5: BYI23_C000520; phenol/toluene 2-monooxygenase (NADH) P0/A0: BYI23_C000570.
  o-Cresol => 2,3-Dihydroxytoluene. o-Cresol + Oxygen + NADH + H+ <=> 2,3-Dihydroxytoluene + NAD+ + H2O (R03608, EC 1.14.13.243). Catalysed by phenol/toluene 2-monooxygenase (NADH) P3/A3: BYI23_C000540; phenol/toluene 2-monooxygenase (NADH) P1/A1: BYI23_C000560; phenol/toluene 2-monooxygenase (NADH) P2/A2: mmoB_dmpM; phenol/toluene 2-monooxygenase (NADH) P4/A4: BYI23_C000530; phenol/toluene 2-monooxygenase (NADH) P5/A5: BYI23_C000520; phenol/toluene 2-monooxygenase (NADH) P0/A0: BYI23_C000570.
  Toluene => 3-Cresol. Toluene + Oxygen + NADPH + H+ <=> 3-Cresol + NADP+ + H2O (R03562, EC 1.14.13.-). Catalysed by toluene monooxygenase electron transfer component: BYI23_D008210.
  3-Cresol => 2,3-Dihydroxytoluene. 3-Cresol + Oxygen + NADPH + H+ <=> 2,3-Dihydroxytoluene + NADP+ + H2O (R03566, EC 1.14.13.7). Catalysed by phenol 2-monooxygenase (NADPH): BYI23_B006180.
  3-Hydroxybenzaldehyde => 3-Hydroxybenzoate. 3-Hydroxybenzaldehyde + NAD+ + H2O <=> 3-Hydroxybenzoate + NADH + H+ (R07667, EC 1.2.1.28). Catalysed by benzaldehyde dehydrogenase (NAD): BYI23_D002220.
  Toluene => 4-Cresol. Toluene + NADH + H+ + Oxygen <=> 4-Cresol + NAD+ + H2O (R05666, EC 1.14.13.236). Catalysed by toluene monooxygenase electron transfer component: BYI23_D008210.
  4-Cresol => 4-Hydroxybenzaldehyde. 4-Cresol + 4 Oxidized azurin + H2O <=> 4-Hydroxybenzaldehyde + 4 Reduced azurin + 4 H+ (R02675, EC 1.17.9.1). Catalysed by 4-cresol dehydrogenase (hydroxylating) flavoprotein subunit: pchF (BYI23_B003260).
  4-Hydroxybenzaldehyde => 4-Hydroxybenzoate. 4-Hydroxybenzaldehyde + NAD+ + H2O <=> 4-Hydroxybenzoate + NADH + H+ (R01293, EC 1.2.1.28). Catalysed by benzaldehyde dehydrogenase (NAD): BYI23_D002220.
  4-Methylcatechol => 3-Methyl-cis,cis-hexadienedioate. 4-Methylcatechol + Oxygen <=> 3-Methyl-cis,cis-hexadienedioate (R05299, EC 1.13.11.1). Catalysed by catechol 1,2-dioxygenase: BYI23_A013710, BYI23_D002140, BYI23_C000510.
  3-Methyl-cis,cis-hexadienedioate => 4-Methylmuconolactone. 4-Methylmuconolactone <=> 3-Methyl-cis,cis-hexadienedioate (R05300, EC 5.5.1.1). Catalysed by muconate cycloisomerase: BYI23_A013730, BYI23_D002120.
  3-Methyl-cis,cis-hexadienedioate <=> 3-Methylmuconolactone (R09229, EC 5.5.1.1). Catalysed by muconate cycloisomerase: BYI23_A013730, BYI23_D002120.
  3-Chloro-2-methyldienelactone => 3-Chloro-2-methylmaleylacetate. 3-Chloro-2-methyldienelactone + H2O <=> 3-Chloro-2-methylmaleylacetate (R09220, EC 3.1.1.45). Catalysed by carboxymethylenebutenolidase: BYI23_E002430, BYI23_A020410, BYI23_A027440, BYI23_D011270, BYI23_B011200.
  2-Chloro-5-methyl-cis-dienelactone => 2-Chloro-5-methylmaleylacetate. 2-Chloro-5-methyl-cis-dienelactone + H2O <=> 2-Chloro-5-methylmaleylacetate (R09222, EC 3.1.1.45). Catalysed by carboxymethylenebutenolidase: BYI23_E002430, BYI23_A020410, BYI23_A027440, BYI23_D011270, BYI23_B011200.
  2-Chloro-5-methylmaleylacetate => 5-Methylmaleylacetate. 2-Chloro-5-methylmaleylacetate + NADH + H+ <=> 5-Methylmaleylacetate + NAD+ + Hydrochloric acid (R09223, EC 1.3.1.32). Catalysed by maleylacetate reductase: BYI23_C010700, BYI23_E003800, BYI23_C005030, BYI23_D015890, BYI23_D005690.
  5-Methylmaleylacetate => 2-Methyl-3-oxoadipate. 5-Methylmaleylacetate + NADH + H+ <=> 2-Methyl-3-oxoadipate + NAD+ (R09224, EC 1.3.1.32). Catalysed by maleylacetate reductase: BYI23_C010700, BYI23_E003800, BYI23_C005030, BYI23_D015890, BYI23_D005690.
  2,4-Dimethylphenol => 4-Hydroxy-3-methylbenzaldehyde. 2,4-Dimethylphenol + 4 Oxidized azurin + H2O <=> 4-Hydroxy-3-methylbenzaldehyde + 4 Reduced azurin + 4 H+ (R11194, EC 1.17.9.1). Catalysed by 4-cresol dehydrogenase (hydroxylating) flavoprotein subunit: pchF.
